Organism: Streptococcus pantholopis. Proteins placed by automatic annotation (unreviewed entries).

Member: glycine hydroxymethyltransferase (EC 2.1.2.1). Genes: glyA (A0O21_04385, A0A172Q779)
  (6R)-5,10-methylene-5,6,7,8-tetrahydrofolate + glycine + H2O = (6S)-5,6,7,8-tetrahydrofolate + L-serine [RHEA:15481]
Member: formate--tetrahydrofolate ligase (EC 6.3.4.3). Genes: fhs (A0O21_04450, A0A172Q7A5)
  (6S)-5,6,7,8-tetrahydrofolate + formate + ATP = (6R)-10-formyltetrahydrofolate + ADP + phosphate [RHEA:20221]
Member: methylenetetrahydrofolate dehydrogenase (NADP(+)) (EC 1.5.1.5); methenyltetrahydrofolate cyclohydrolase (EC 3.5.4.9). Genes: folD (A0O21_06645, A0A172Q8K9)
  (6R)-5,10-methylene-5,6,7,8-tetrahydrofolate + NADP(+) = (6R)-5,10-methenyltetrahydrofolate + NADPH [RHEA:22812]
  (6R)-5,10-methenyltetrahydrofolate + H2O = (6R)-10-formyltetrahydrofolate + H(+) [RHEA:23700]

Pathway: tetrahydrofolate interconversion (one-carbon metabolism) in Streptococcus pantholopis.
